GDP-L-fucose biosynthesis via de novo pathway in Anaerocolumna cellulosilytica

Class: Nucleotide-sugar biosynthesis. Proteins placed by automatic annotation (unreviewed entries).

Sub-pathway: GDP-L-fucose from GDP-alpha-D-mannose
Step 2 of 2: GDP-L-fucose synthase (EC 1.1.1.271). Genes: wcaG (acsn021_09620, A0A6S6QPX7)
  GDP-beta-L-fucose + NADP(+) = GDP-4-dehydro-alpha-D-rhamnose + NADPH + H(+) [RHEA:18885]
